Gut microbiome atlas model msp_1662: Reactions with no subsystem (part 2 of 2)
Organism: unclassified Lachnospiraceae (metagenomic species pangenome msp_1662)
430 reactions.

216. 1-tetradecanoyl-sn-glycerol 3-phosphate O-acyltransferase (n-C14:0), EC 2.3.1.51
   Myristoyl-ACP + 1-tetradecanoyl-sn-glycerol 3-phosphate → ACP + 1,2-ditetradecanoyl-sn-glycerol 3-phosphate  (cytosol)

217. 1-tetradec-7-enoyl-sn-glycerol 3-phosphate O-acyltransferase (n-C14:1), EC 2.3.1.51
   Tetradecenoyl-ACP + 1-tetradec-7-enoyl-sn-glycerol 3-phosphate ⇌ ACP + 1,2-ditetradec-7-enoyl-sn-glycerol 3-phosphate  (cytosol)

218. 1-octadec-7-enoyl-sn-glycerol 3-phosphate O-acyltransferase (n-C18:1), EC 2.3.1.51
   Octadecenoyl-ACP + 1-octadec-11-enoyl-sn-glycerol 3-phosphate ⇌ ACP + 1,2-dioctadec-11-enoyl-sn-glycerol 3-phosphate  (cytosol)

219. glycerol-3-phosphate acyltransferase (C14:1), EC 2.3.1.15
   Glycerol-3-phosphate + Tetradecenoyl-ACP ⇌ ACP + 1-tetradec-7-enoyl-sn-glycerol 3-phosphate  (cytosol)

220. glycerol-3-phosphate acyltransferase (C18:1), EC 2.3.1.15
   Glycerol-3-phosphate + Octadecenoyl-ACP ⇌ ACP + 1-octadec-11-enoyl-sn-glycerol 3-phosphate  (cytosol)

221. Lysophospholipase L1 (2-acylglycerophosphotidate, n-C18:1) (periplasm), EC 3.1.1.5
   H2O + 1-octadec-11-enoyl-sn-glycerol 3-phosphate → H+ + Glycerol-3-phosphate + octadecenoate  (cytosol)

222. glycerol-3-phosphate acyltransferase (C12:0), EC 2.3.1.15
   Glycerol-3-phosphate + Dodecanoyl-ACP → ACP + 1-dodecanoyl-sn-glycerol 3-phosphate  (cytosol)

223. 1-tetradecanoyl-sn-glycerol 3-phosphate O-acyltransferase (n-C12:0), EC 2.3.1.51
   Dodecanoyl-ACP + 1-dodecanoyl-sn-glycerol 3-phosphate → ACP + 1,2-didodecanoyl-sn-glycerol 3-phosphate  (cytosol)

224. Lysophospholipase L1 (2-acylglycerophosphotidate, n-C12:0) (periplasm), EC 3.1.1.5
   H2O + 1-dodecanoyl-sn-glycerol 3-phosphate → H+ + Glycerol-3-phosphate + ddca  (cytosol)

225. glycerol-3-phosphate acyltransferase (C14:0), EC 2.3.1.15
   Glycerol-3-phosphate + Myristoyl-ACP → ACP + 1-tetradecanoyl-sn-glycerol 3-phosphate  (cytosol)

226. Lysophospholipase L1 (2-acylglycerophosphotidate, n-C14:0) (periplasm), EC 3.1.1.5
   H2O + 1-tetradecanoyl-sn-glycerol 3-phosphate → H+ + Glycerol-3-phosphate + Myristic acid  (cytosol)

227. glycerol-3-phosphate acyltransferase (C16:0), EC 2.3.1.15
   Glycerol-3-phosphate + Palmitoyl-ACP → ACP + 1-hexadecanoyl-sn-glycerol 3-phosphate  (cytosol)

228. 1-hexadecanoyl-sn-glycerol 3-phosphate O-acyltransferase (n-C16:0), EC 2.3.1.51
   Palmitoyl-ACP + 1-hexadecanoyl-sn-glycerol 3-phosphate → ACP + 1,2-dihexadecanoyl-sn-glycerol 3-phosphate  (cytosol)

229. Lysophospholipase L1 (2-acylglycerophosphotidate, n-C16:0) (periplasm), EC 3.1.1.5
   H2O + 1-hexadecanoyl-sn-glycerol 3-phosphate → H+ + Glycerol-3-phosphate + Palmitate  (cytosol)

230. glycerol-3-phosphate acyltransferase (C16:1), EC 2.3.1.15
   Glycerol-3-phosphate + Hexadecenoyl-ACP → ACP + 1-hexadec-9-enoyl-sn-glycerol 3-phosphate  (cytosol)

231. 1-hexadec-7-enoyl-sn-glycerol 3-phosphate O-acyltransferase (n-C16:1), EC 2.3.1.51
   Hexadecenoyl-ACP + 1-hexadec-9-enoyl-sn-glycerol 3-phosphate → ACP + 1,2-dihexadec-9-enoyl-sn-glycerol 3-phosphate  (cytosol)

232. Lysophospholipase L1 (2-acylglycerophosphotidate, n-C16:1) (periplasm), EC 3.1.1.5
   H2O + 1-hexadec-9-enoyl-sn-glycerol 3-phosphate → H+ + Glycerol-3-phosphate + hexadecenoate  (cytosol)

233. glycerol-3-phosphate acyltransferase (C18:0), EC 2.3.1.15
   Glycerol-3-phosphate + Octadecanoyl-ACP → ACP + 1-octadecanoyl-sn-glycerol 3-phosphate  (cytosol)

234. 1-octadecanoyl-sn-glycerol 3-phosphate O-acyltransferase (n-C18:0), EC 2.3.1.51
   Octadecanoyl-ACP + 1-octadecanoyl-sn-glycerol 3-phosphate → ACP + 1,2-dioctadecanoyl-sn-glycerol 3-phosphate  (cytosol)

235. Lysophospholipase L1 (2-acylglycerophosphotidate, n-C18:0) (periplasm), EC 3.1.1.5
   H2O + 1-octadecanoyl-sn-glycerol 3-phosphate → H+ + Glycerol-3-phosphate + ocdca  (cytosol)

236. palmitoyl-glycerol-3-phosphate O-acyltransferase, EC 2.3.1.15
   Glycerol-3-phosphate + Palmitoyl-CoA → CoA + 1-hexadecanoyl-sn-glycerol 3-phosphate  (cytosol)

237. palmitoyl-1-acylglycerol-3-phosphate O-acyltransferase, EC 2.3.1.51
   Palmitoyl-CoA + 1-hexadecanoyl-sn-glycerol 3-phosphate → CoA + 1,2-dihexadecanoyl-sn-glycerol 3-phosphate  (cytosol)

238. fatty-acid-CoA ligase (hexadecenoate transport via vectoral Co-A coupling), EC 6.2.1.3
   ATP + CoA + H+ + hexadecenoate → PPi + AMP + Hexadecenoyl-CoA  (cytosol)

239. myristoyl-1-acylglycerol-3-phosphate O-acyltransferase, EC 2.3.1.51
   Myristoyl-CoA + 1-tetradecanoyl-sn-glycerol 3-phosphate → CoA + 1,2-ditetradecanoyl-sn-glycerol 3-phosphate  (cytosol)

240. fatty-acid-CoA ligase (octadecenoate transport via vectoral Co-A coupling), EC 6.2.1.3
   ATP + CoA + H+ + octadecenoate → PPi + AMP + Octadecenoyl-CoA  (cytosol)

241. Lysophospholipase L1 (2-acylglycerophosphotidate, n-C14:1) (periplasm), EC 3.1.1.5
   H2O + 1-tetradec-7-enoyl-sn-glycerol 3-phosphate → H+ + Glycerol-3-phosphate + tetradecenoate  (cytosol)

242. fatty-acid-CoA ligase (tetradecenoate transport via vectoral Co-A coupling), EC 6.2.1.3
   ATP + CoA + H+ + tetradecenoate → PPi + AMP + Tetradecenoyl-CoA  (cytosol)

243. cysteine synthase (Thiosulfate), EC 4.2.99.8, 2.5.1.47, 2.5.1.49
   H2S2O3 + O-Acetyl-L-serine + trdrd → Acetate + Sulfite + L-Cysteine + trdox  (cytosol)

244. rxn05778, EC 1.4.1.1, 1.4.1.2, 1.4.1.3, 1.4.1.4, 1.4.1.5, 1.4.1.7, 1.4.1.8, 1.4.1.9, 1.4.1.10, 1.4.1.12, 1.4.1.15, 1.4.1.19, 1.4.1.20
   NADH + NH3 + 2-Oxo acid → H2O + NAD + alpha-Amino acid  (cytosol)

245. rxn05779, EC 1.4.1.1, 1.4.1.2, 1.4.1.3, 1.4.1.4, 1.4.1.5, 1.4.1.7, 1.4.1.8, 1.4.1.9, 1.4.1.10, 1.4.1.12, 1.4.1.15, 1.4.1.19, 1.4.1.20
   NADPH + NH3 + 2-Oxo acid → H2O + NADP + alpha-Amino acid  (cytosol)

246. Acyl phosphate phosphohydrolase, EC 3.6.1.7
   H2O + Acyl phosphate → Phosphate + Carboxylic acid + 2 H+  (cytosol)

247. Secondary_alcohol:NAD+ oxidoreductase, EC 1.1.1.1
   NADH + H+ + Ketone → NAD + Secondary alcohol  (cytosol)

248. Dethiobiotin:sulfur sulfurtransferase, EC 2.8.1.6
   2 S-Adenosyl-L-methionine + S + Dethiobiotin → 2 L-Methionine + BIOT + 2 5'-Deoxyadenosine  (cytosol)

249. Formate acetyltransferase-glycine, EC 1.97.1.4
   S-Adenosyl-L-methionine + Dihydroflavodoxin + [Formate C-acetyltransferase]-glycine ⇌ L-Methionine + 5'-Deoxyadenosine + Flavodoxin semiquinone + [Formate C-acetyltransferase]-glycin-2-yl radical  (cytosol)

250. L-Histidinal:NAD+ oxidoreductase, EC 1.1.1.23
   2 NADH + H+ + L-Histidine → H2O + 2 NAD + L-Histidinal  (cytosol)

251. 2-Lysophosphatidylcholine acylhydrolase, EC 3.1.1.5
   2 H2O + Lecithin → 2 Carboxylic acid + 2 H+ + Glycerophosphocholine  (cytosol)

252. acyl-[acyl-carrier-protein]:NAD+ oxidoreductase, EC 1.3.1.9
   NADH + H+ + trans-2,3-Dehydroacyl-[acyl-carrier protein] → NAD + Acyl-[acyl-carrier protein]  (cytosol)

253. Acyl-[acyl-carrier protein]:NADP+ oxidoreductase (A-specific), EC 1.3.1.10, 1.3.1.39
   NADPH + H+ + trans-2,3-Dehydroacyl-[acyl-carrier protein] → NADP + Acyl-[acyl-carrier protein]  (cytosol)

254. RCH2NH2:oxygen oxidoreductase(deaminating)(flavin-containing), EC 1.4.3.4, 1.4.3.6, 1.4.3.21
   H2O + O2 + H+ + RCH2NH2 → NH3 + H2O2 + RCHO  (cytosol)

255. Aldehyde:NAD+ oxidoreductase, EC 1.2.1.3
   H2O + NAD + RCHO → NADH + Carboxylic acid + 2 H+  (cytosol)

256. NADH:ubiquinone oxidoreductase, EC 1.6.5.3
   NADH + H+ + Q → NAD + QH2  (cytosol)

257. rxn06285, EC 2.1.1.72
   S-Adenosyl-L-methionine + DNA adenine → S-Adenosyl-homocysteine + H+ + DNA 6-methylaminopurine  (cytosol)

258. tRNA-uridine uracilmutase, EC 5.4.99.12
   tRNA uridine → tRNA pseudouridine  (cytosol)

259. alpha-L-fucoside fucohydrolase, EC 3.2.1.51
   H2O + alpha-L-Fucoside → Alcohol + L-Fucose  (cytosol)

260. thiol-containing-reductant:hydroperoxide oxidoreductase, EC 1.11.1.15
   H2O + Alcohol + R-S-S-R → 2 RSH + ROOH  (cytosol)

261. thiol-containing-reductant:hydroperoxide oxidoreductase, EC 1.11.1.15
   2 RSH + ROOH ⇌ H2O + ROH + R-S-S-R  (cytosol)

262. (3R)-3-Hydroxyacyl-CoA hydro-lyase, EC 4.2.1.17
   (R)-3-Hydroxyacyl-CoA ⇌ H2O + cis-2,3-Dehydroacyl-CoA  (cytosol)

263. rxn06394, EC 3.2.1.18
   H2O + GM3 → Neu5Ac + LacCer  (cytosol)

264. tRNA-guanine:queuine tRNA-ribosyltransferase, EC 2.4.2.29
   Base Q + tRNA guanine → H+ + Guanine + tRNA queuine  (cytosol)

265. (S)-2-haloacid halidohydrolase, EC 3.8.1.2, 3.8.1.10
   H2O + (S)-2-Haloacid ⇌ 2 H+ + Halide + (R)-2-Hydroxyacid  (cytosol)

266. NADH:protein-disulfide oxidoreductase, EC 1.8.1.8
   NAD + Protein dithiol → NADH + H+ + Protein disulfide  (cytosol)

267. NADPH:protein-disulfide oxidoreductase, EC 1.8.1.8
   NADP + Protein dithiol ⇌ NADPH + H+ + Protein disulfide  (cytosol)

268. UDPglucose:poly(glycerol-phosphate) alpha-D-glucosyltransferase, EC 2.4.1.52
   UDP-glucose + (Glycerophosphate)n ⇌ UDP + alpha-D-Glucosylpoly(glycerol phosphate)  (cytosol)

269. S-(2-Hydroxyacyl)glutathione hydrolase, EC 3.1.2.6
   H2O + S-(2-Hydroxyacyl)glutathione → GSH + 2-Hydroxy carboxylate  (cytosol)

270. arsenate reductase, EC 1.20.4.1
   2 GSH + 2 H+ + Arsenate ⇌ H2O + Oxidized glutathione + Arsenite  (cytosol)

271. Aminoacyl-tRNA aminoacylhydrolase, EC 3.1.1.29
   H2O + N-Substituted aminoacyl-tRNA → H+ + tRNA + N-Substituted amino acid  (cytosol)

272. RNA-3'-phosphate:RNA ligase (cyclizing, AMP-forming), EC 6.5.1.4
   ATP + RNA 3'-terminal-phosphate ⇌ PPi + AMP + RNA terminal-2',3'-cyclic-phosphate  (cytosol)

273. 2'-Deoxyribonucleoside diphosphate:oxidized-thioredoxin, EC 1.17.4.1
   trdrd + Ribonucleoside diphosphate → H2O + 2'-Deoxyribonucleoside diphosphate + trdox  (cytosol)

274. 2'-Deoxyribonucleoside triphosphate:oxydized-thioredoxin, EC 1.17.4.2
   Ribonucleoside triphosphate + trdrd → H2O + 2'-Deoxyribonucleoside triphosphate + trdox  (cytosol)

275. Digalactosyl-diacylglycerol galactohydrolase, EC 3.2.1.22
   H2O + DGDG → Galactose + MGDG  (cytosol)

276. rxn06760, EC 3.2.1.18
   H2O + GD1a → Neu5Ac + GM1  (cytosol)

277. D-Galactosyl-N-acetyl-D-galactosaminyl-(N-acetylneuraminyl)-D-, EC 3.2.1.23
   H2O + GM1 → Galactose + GM2  (cytosol)

278. rxn06752, EC 3.2.1.18
   H2O + GM2 → Neu5Ac + GA2  (cytosol)

279. Cyanoglycoside glucohydrolase, EC 3.2.1.21
   H2O + Cyanoglycoside → D-Glucose + Cyanohydrin  (cytosol)

280. rxn06889, EC 1.1.1.1
   cis-3-Chloro-2-propene-1-ol → 2 H+ + cis-3-Chloroallyl aldehyde  (cytosol)

281. Formyl-L-methionyl peptide amidohydrolase, EC 3.5.1.88
   H2O + Formyl-L-methionyl peptide ⇌ Formate + H+ + Methionyl peptide  (cytosol)

282. rubredoxin:superoxide oxidoreductase, EC 1.15.1.2
   2 H+ + O2- + Reduced rubredoxin ⇌ H2O2 + Oxidized rubredoxin  (cytosol)

283. rxn07056, EC 3.5.1.1, 3.5.1.2, 3.5.1.3, 3.5.1.4, 3.5.1.5, 3.5.1.6, 3.5.1.12, 3.5.1.19, 3.5.1.20, 3.5.1.29, 3.5.1.30, 3.5.1.35, 3.5.1.38, 3.5.1.42, 3.5.1.43, 3.5.1.44
   H2O + Amide → NH3 + Carboxylic acid  (cytosol)

284. rxn07391
   beta-Carotene → 8 H+ + Isorenieratene  (cytosol)

285. FAD AMP-lyase (cyclic-FMN-forming), EC 4.6.1.15
   AMP + Riboflavin cyclic-4',5'-phosphate → FAD  (cytosol)

286. 3-oxoacyl-[acyl-carrier-protein] reductase (n-C12:1), EC 1.1.1.100
   NADPH + H+ + 3-oxo-cis-dodec-5-enoyl-[acyl-carrier protein] → NADP + (R)-3-hydroxy-cis-dodec-5-enoyl-[acyl-carrier protein]  (cytosol)

287. 3-oxoacyl-[acyl-carrier-protein] reductase (n-C14:1), EC 1.1.1.100
   NADPH + H+ + 3-oxo-cis-myristol-7-eoyl-[acyl-carrier protein] → NADP + (R)-3-hydroxy-cis-myristol-7-eoyl-[acyl-carrier protein]  (cytosol)

288. 3-oxoacyl-[acyl-carrier-protein] reductase (n-C16:1), EC 1.1.1.100
   NADPH + H+ + 3-oxo-cis-palm-9-eoyl-[acyl-carrier protein] → NADP + (R)-3-hydroxy-cis-palm-9-eoyl-[acyl-carrier protein]  (cytosol)

289. 3-oxoacyl-[acyl-carrier-protein] reductase (n-C18:0), EC 1.1.1.100
   NADPH + H+ + 3-Oxooctadecanoyl-[acyl-carrier protein] → NADP + R-3-Hydroxyoctadecanoyl-acyl-carrierprotein-  (cytosol)

290. 3-oxoacyl-[acyl-carrier-protein] reductase (n-C18:1), EC 1.1.1.100
   NADPH + H+ + 3-oxo-cis-vacc-11-enoyl-[acyl-carrier protein] → NADP + (R)-3-hydroxy-cis-vacc-11-enoyl-[acyl-carrier protein]  (cytosol)

291. 3-oxoacyl-[acyl-carrier-protein] reductase (n-C4:0), EC 1.1.1.100
   NADPH + H+ + Acetoacetyl-ACP → NADP + (R)-3-Hydroxyacyl-[acyl-carrier protein]  (cytosol)

292. Biotin synthase, EC 2.8.1.6
   S-Adenosyl-L-methionine + S + Dethiobiotin → L-Methionine + H+ + BIOT + 5'-Deoxyadenosine  (cytosol)

293. diacylglycerol kinase (n-C12:0), EC 2.7.1.107
   ATP + 1,2-Diacyl-sn-glycerol didodecanoyl → ADP + 1,2-didodecanoyl-sn-glycerol 3-phosphate  (cytosol)

294. diacylglycerol kinase (n-C14:0), EC 2.7.1.107
   ATP + 1,2-Diacyl-sn-glycerol ditetradecanoyl → ADP + 1,2-ditetradecanoyl-sn-glycerol 3-phosphate  (cytosol)

295. diacylglycerol kinase (n-C14:1), EC 2.7.1.107
   ATP + 1,2-Diacyl-sn-glycerol ditetradec-7-enoyl → ADP + 1,2-ditetradec-7-enoyl-sn-glycerol 3-phosphate  (cytosol)

296. diacylglycerol kinase (n-C16:0), EC 2.7.1.107
   ATP + 1,2-Diacyl-sn-glycerol dihexadecanoyl → ADP + 1,2-dihexadecanoyl-sn-glycerol 3-phosphate  (cytosol)

297. diacylglycerol kinase (n-C16:1), EC 2.7.1.107
   ATP + 1,2-Diacyl-sn-glycerol dihexadec-9-enoyl → ADP + 1,2-dihexadec-9-enoyl-sn-glycerol 3-phosphate  (cytosol)

298. diacylglycerol kinase (n-C18:0), EC 2.7.1.107
   ATP + 1,2-Diacyl-sn-glycerol dioctadecanoyl → ADP + 1,2-dioctadecanoyl-sn-glycerol 3-phosphate  (cytosol)

299. diacylglycerol kinase (n-C18:1), EC 2.7.1.107
   ATP + 1,2-Diacyl-sn-glycerol dioctadec-11-enoyl → ADP + 1,2-dioctadec-11-enoyl-sn-glycerol 3-phosphate  (cytosol)

300. enoyl-[acyl-carrier-protein] reductase (NADH) (n-C12:1), EC 1.3.1.9
   NADH + H+ + trans-3-cis-5-dodecenoyl-[acyl-carrier protein] → NAD + cis-dodec-5-enoyl-[acyl-carrier protein]  (cytosol)

301. enoyl-[acyl-carrier-protein] reductase (NADH) (n-C14:1), EC 1.3.1.9
   NADH + H+ + trans-3-cis-7-myristoleoyl-[acyl-carrier protein] → NAD + Tetradecenoyl-ACP  (cytosol)

302. enoyl-[acyl-carrier-protein] reductase (NADH) (n-C16:1), EC 1.3.1.9
   NADH + H+ + trans-3-cis-9-palmitoleoyl-[acyl-carrier protein] → NAD + Hexadecenoyl-ACP  (cytosol)

303. enoyl-[acyl-carrier-protein] reductase (NADH) (n-C18:0), EC 1.3.1.9
   NADH + H+ + trans-octadec-2-enoyl-[acyl-carrier protein] → NAD + Octadecanoyl-ACP  (cytosol)

304. enoyl-[acyl-carrier-protein] reductase (NADH) (n-C18:1), EC 1.3.1.9
   NADH + H+ + trans-3-cis-11-vacceoyl-[acyl-carrier protein] → NAD + Octadecenoyl-ACP  (cytosol)

305. 3-hydroxyacyl-CoA dehydratase (3-hydroxyoctadecanoyl-CoA), EC 4.2.1.17
   H2O + (2E)-Octadecenoyl-CoA → (S)-3-Hydroxyoctadecanoyl-CoA  (cytosol)

306. fatty-acid-CoA ligase (hexanoate transport via vectoral Co-A coupling), EC 6.2.1.3
   ATP + CoA + H+ + Hexanoate → PPi + AMP + Hexanoyl-CoA  (cytosol)

307. heptosyltransferase IV (LPS core synthesis), EC 2.4.1.56
   ADP-L-glycero-D-manno-heptose + glucosyl-glucosyl-galactosyl-glucosyl-inner core oligosaccharide lipid A ⇌ ADP + core oligosaccharide lipid A  (cytosol)

308. Lysophospholipase L1 (2-acylglycerophosphoethanolamine, n-C12:0) (periplasm), EC 3.1.1.5
   H2O + 1-Acyl-sn-glycero-3-phosphoethanolamine dodecanoyl → H+ + Glycerophosphoethanolamine + ddca  (cytosol)

309. Lysophospholipase L1 (2-acylglycerophosphoethanolamine, n-C14:0) (periplasm), EC 3.1.1.5
   H2O + 1-Acyl-sn-glycero-3-phosphoethanolamine tetradecanoyl → H+ + Glycerophosphoethanolamine + Myristic acid  (cytosol)

310. Lysophospholipase L1 (2-acylglycerophosphoethanolamine, n-C14:1) (periplasm), EC 3.1.1.5
   H2O + 1-Acyl-sn-glycero-3-phosphoethanolamine tetradec-7-enoyl → H+ + Glycerophosphoethanolamine + tetradecenoate  (cytosol)

311. Lysophospholipase L1 (2-acylglycerophosphoethanolamine, n-C16:0) (periplasm), EC 3.1.1.5
   H2O + 1-Acyl-sn-glycero-3-phosphoethanolamine hexadecanoyl → H+ + Palmitate + Glycerophosphoethanolamine  (cytosol)

312. Lysophospholipase L1 (2-acylglycerophosphoethanolamine, n-C16:1) (periplasm), EC 3.1.1.5
   H2O + 1-Acyl-sn-glycero-3-phosphoethanolamine hexadec-9-enoyl → H+ + Glycerophosphoethanolamine + hexadecenoate  (cytosol)

313. Lysophospholipase L1 (2-acylglycerophosphoethanolamine, n-C18:0) (periplasm), EC 3.1.1.5
   H2O + H+ + L-2-Lysophosphatidylethanolamine → Glycerophosphoethanolamine + ocdca  (cytosol)

314. Lysophospholipase L1 (2-acylglycerophosphoethanolamine, n-C18:1) (periplasm), EC 3.1.1.5
   H2O + L-2-Lysophosphatidylethanolamine → H+ + Glycerophosphoethanolamine + octadecenoate  (cytosol)

315. Lysophospholipase L1 (2-acylglycerophosphoglycerol, n-C12:0) (periplasm), EC 3.1.1.5
   H2O + 1-Acyl-sn-glycero-3-phosphoglycerol dodecanoyl → H+ + ddca + Glycerophosphoglycerol  (cytosol)

316. Lysophospholipase L1 (2-acylglycerophosphoglycerol, n-C14:0) (periplasm), EC 3.1.1.5
   H2O + 1-Acyl-sn-glycero-3-phosphoglycerol tetradecanoyl → H+ + Glycerophosphoglycerol + Myristic acid  (cytosol)

317. Lysophospholipase L1 (2-acylglycerophosphoglycerol, n-C14:1) (periplasm), EC 3.1.1.5
   H2O + 1-Acyl-sn-glycero-3-phosphoglycerol tetradec-7-enoyl → H+ + Glycerophosphoglycerol + tetradecenoate  (cytosol)

318. Lysophospholipase L1 (2-acylglycerophosphoglycerol, n-C16:0) (periplasm), EC 3.1.1.5
   H2O + 1-Acyl-sn-glycero-3-phosphoglycerol hexadecanoyl → H+ + Palmitate + Glycerophosphoglycerol  (cytosol)

319. Lysophospholipase L1 (2-acylglycerophosphoglycerol, n-C16:1) (periplasm), EC 3.1.1.5
   H2O + 1-Acyl-sn-glycero-3-phosphoglycerol hexadec-9-enoyl → H+ + Glycerophosphoglycerol + hexadecenoate  (cytosol)

320. Lysophospholipase L1 (2-acylglycerophosphoglycerol, n-C18:0) (periplasm), EC 3.1.1.5
   H2O + 1-Acyl-sn-glycero-3-phosphoglycerol octadecanoyl → H+ + ocdca + Glycerophosphoglycerol  (cytosol)

321. Lysophospholipase L1 (2-acylglycerophosphoglycerol, n-C18:1) (periplasm), EC 3.1.1.5
   H2O + 1-Acyl-sn-glycero-3-phosphoglycerol octadec-11-enoyl → H+ + Glycerophosphoglycerol + octadecenoate  (cytosol)

322. Lysophospholipase L2 (2-acylglycerophosphotidate, n-C12:0), EC 3.1.1.5
   H2O + 2-dodecanoyl-sn-glycerol 3-phosphate → H+ + Glycerol-3-phosphate + ddca  (cytosol)

323. Lysophospholipase L2 (2-acylglycerophosphotidate, n-C14:0), EC 3.1.1.5
   H2O + 2-tetradecanoyl-sn-glycerol 3-phosphate → H+ + Glycerol-3-phosphate + Myristic acid  (cytosol)

324. Lysophospholipase L2 (2-acylglycerophosphotidate, n-C14:1), EC 3.1.1.5
   H2O + 2-tetradec-7-enoyl-sn-glycerol 3-phosphate → H+ + Glycerol-3-phosphate + tetradecenoate  (cytosol)

325. Lysophospholipase L2 (2-acylglycerophosphotidate, n-C16:0), EC 3.1.1.5
   H2O + 2-hexadecanoyl-sn-glycerol 3-phosphate → H+ + Glycerol-3-phosphate + Palmitate  (cytosol)

326. Lysophospholipase L2 (2-acylglycerophosphotidate, n-C16:1), EC 3.1.1.5
   H2O + 2-hexadec-9-enoyl-sn-glycerol 3-phosphate → H+ + Glycerol-3-phosphate + hexadecenoate  (cytosol)

327. Lysophospholipase L2 (2-acylglycerophosphotidate, n-C18:0), EC 3.1.1.5
   H2O + 2-octadecanoyl-sn-glycerol 3-phosphate → H+ + Glycerol-3-phosphate + ocdca  (cytosol)

328. Lysophospholipase L2 (2-acylglycerophosphotidate, n-C18:1), EC 3.1.1.5
   H2O + 2-octadec-11-enoyl-sn-glycerol 3-phosphate → H+ + Glycerol-3-phosphate + octadecenoate  (cytosol)

329. Lysophospholipase L2 (2-acylglycerophosphoethanolamine, n-C12:0), EC 3.1.1.5
   H2O + 2-Acyl-sn-glycero-3-phosphoethanolamine dodecanoyl → H+ + Glycerophosphoethanolamine + ddca  (cytosol)

330. Lysophospholipase L2 (2-acylglycerophosphoethanolamine, n-C14:0), EC 3.1.1.5
   H2O + 2-Acyl-sn-glycero-3-phosphoethanolamine tetradecanoyl → H+ + Glycerophosphoethanolamine + Myristic acid  (cytosol)

331. Lysophospholipase L2 (2-acylglycerophosphoethanolamine, n-C14:1), EC 3.1.1.5
   H2O + 2-Acyl-sn-glycero-3-phosphoethanolamine tetradec-7-enoyl → H+ + Glycerophosphoethanolamine + tetradecenoate  (cytosol)

332. Lysophospholipase L2 (2-acylglycerophosphoethanolamine, n-C16:0), EC 3.1.1.5
   H2O + 2-Acyl-sn-glycero-3-phosphoethanolamine (n-C16:0) → H+ + Palmitate + Glycerophosphoethanolamine  (cytosol)

333. Lysophospholipase L2 (2-acylglycerophosphoethanolamine, n-C16:1), EC 3.1.1.5
   H2O + 2-Acyl-sn-glycero-3-phosphoethanolamine hexadec-9-enoyl → H+ + Glycerophosphoethanolamine + hexadecenoate  (cytosol)

334. Lysophospholipase L2 (2-acylglycerophosphoethanolamine, n-C18:0), EC 3.1.1.5
   H2O + 2-Acyl-sn-glycero-3-phosphoethanolamine (n-C18:0) → H+ + Glycerophosphoethanolamine + ocdca  (cytosol)

335. Lysophospholipase L2 (2-acylglycerophosphoethanolamine, n-C18:1), EC 3.1.1.5
   H2O + 2-Acyl-sn-glycero-3-phosphoethanolamine octadec-11-enoyl → H+ + Glycerophosphoethanolamine + octadecenoate  (cytosol)

336. Lysophospholipase L2 (2-acylglycerophosphoglycerol, n-C12:0), EC 3.1.1.5
   H2O + 2-Acyl-sn-glycero-3-phosphoglycerol dodecanoyl → H+ + ddca + Glycerophosphoglycerol  (cytosol)

337. Lysophospholipase L2 (2-acylglycerophosphoglycerol, n-C14:0), EC 3.1.1.5
   H2O + 2-Acyl-sn-glycero-3-phosphoglycerol tetradecanoyl → H+ + Glycerophosphoglycerol + Myristic acid  (cytosol)

338. Lysophospholipase L2 (2-acylglycerophosphoglycerol, n-C14:1), EC 3.1.1.5
   H2O + 2-Acyl-sn-glycero-3-phosphoglycerol tetradec-7-enoyl → H+ + Glycerophosphoglycerol + tetradecenoate  (cytosol)

339. Lysophospholipase L2 (2-acylglycerophosphoglycerol, n-C16:0), EC 3.1.1.5
   H2O + 2-Acyl-sn-glycero-3-phosphoglycerol hexadecanoyl → H+ + Palmitate + Glycerophosphoglycerol  (cytosol)

340. Lysophospholipase L2 (2-acylglycerophosphoglycerol, n-C16:1), EC 3.1.1.5
   H2O + 2-Acyl-sn-glycero-3-phosphoglycerol hexadec-9-enoyl → H+ + Glycerophosphoglycerol + hexadecenoate  (cytosol)

341. Lysophospholipase L2 (2-acylglycerophosphoglycerol, n-C18:0), EC 3.1.1.5
   H2O + 2-Acyl-sn-glycero-3-phosphoglycerol octadecanoyl → H+ + ocdca + Glycerophosphoglycerol  (cytosol)

342. Lysophospholipase L2 (2-acylglycerophosphoglycerol, n-C18:1), EC 3.1.1.5
   H2O + 2-Acyl-sn-glycero-3-phosphoglycerol octadec-11-enoyl → H+ + Glycerophosphoglycerol + octadecenoate  (cytosol)

343. Lysyl-tRNA synthetase, EC 6.1.1.6
   ATP + L-Lysine + H+ + tRNA(Lys) → PPi + AMP + L-Lysine-tRNA (Lys)  (cytosol)

344. murein L,D-carboxypeptidase (murein5px4p) (periplasm), EC 3.4.17.13
   H2O + two disacharide linked murein units, pentapeptide crosslinked tetrapeptide (A2pm->D-ala) (middle of chain) ⇌ Ala-Ala + two disacharide linked murein units, tripeptide crosslinked tetrapeptide (A2pm->D-ala) (middle of chain)  (cytosol)

345. murein L,D-carboxypeptidase (murein5p5p) (periplasm), EC 3.4.17.13
   H2O + two linked disacharide pentapeptide murein units (uncrosslinked, middle of chain) ⇌ Ala-Ala + two linked disacharide pentapeptide and tripeptide murein units (uncrosslinked, middle of chain)  (cytosol)

346. murein L,D-carboxypeptidase (murein5px3p) (periplasm), EC 3.4.17.13
   H2O + two disacharide linked murein units, pentapeptide corsslinked tripeptide (A2pm->A2pm) (middle of chain) ⇌ Ala-Ala + two disacharide linked murein units, tripeptide crosslinked tripeptide (A2pm->A2pm) (middle of chain)  (cytosol)

347. 5'-nucleotidase (dIMP), EC 3.1.3.5
   H2O + dIMP → Phosphate + H+ + Deoxyinosine  (cytosol)

348. Nucleoside triphosphate tripolyhydrolase, EC 3.1.5.1
   H2O + GTP → H+ + Guanosine + Triphosphate  (cytosol)

349. polyphosphate kinase, EC 2.7.4.1
   ATP + Phosphate + H+ ⇌ ADP + PPi  (cytosol)

350. UDP-N-acetyl-D-glucosamine pyrophosphohydrolase (periplasm), EC 3.6.1.45
   H2O + UDP-N-acetylglucosamine → UMP + N-Acetyl-D-glucosamine1-phosphate  (cytosol)

351. UDPgalactose pyrophosphohydrolase, EC 3.6.1.45
   H2O + UDP-galactose → UMP + D-Galactose 1-phosphate  (cytosol)

352. UDP-D-glucuronate pyrophosphohydrolase (periplasm), EC 3.6.1.45
   H2O + UDPglucuronate → UMP + D-Glucuronate 1-phosphate  (cytosol)

353. 1,4-alpha-glucan branching enzyme, EC 2.4.1.18
   Amylose ⇌ Glycogen  (cytosol)

354. cpd00155 phosphorylase, EC 2.4.1.1
   Phosphate + H+ + Glycogen ⇌ Glucose-1-phosphate + glycogen(n-1)  (cytosol)

355. glycogen phosphorylase, EC 2.4.1.1
   Phosphate + H+ + branching glycogen ⇌ Glucose-1-phosphate + glycogen(n-1)branch  (cytosol)

356. glycogen synthase (ADPGlc), EC 2.4.1.21
   ADPglucose + glycogen(n-1) ⇌ ADP + Glycogen  (cytosol)

357. 1,4-alpha-glucan branching enzyme (glycogen -> bglycogen), EC 2.4.1.18
   Glycogen ⇌ branching glycogen  (cytosol)

358. glycogen synthase (UDPGlc), EC 2.4.1.11
   UDP-glucose + glycogen(n-1) ⇌ UDP + Glycogen  (cytosol)

359. glutamate-5-semialdehyde dehydrogenase, EC 1.2.1.41
   NADH + L-Glutamyl 5-phosphate ⇌ NAD + Phosphate + L-Glutamate5-semialdehyde  (cytosol)

360. fatty-acid--CoA ligase (octadecynoate), EC 6.2.1.3
   ATP + CoA + H+ + octadecynoate → PPi + AMP + Octadecynoyl-CoA  (cytosol)

361. 3-hydroxyacyl-CoA dehydratase (3-hydroxyhexacosyl-CoA), peroxisomal, EC 4.2.1.17
   H2O + trans-Hexacos-2-enoyl-CoA ⇌ (S)-3-Hydroxyhexacosyl-CoA  (cytosol)

362. biotin synthase, EC 2.8.1.6
   S + Dethiobiotin → 2 H+ + BIOT  (cytosol)

363. 4-amino-5-hydroxymethyl-2-methylpyrimidine synthetase
   AIR → Phosphate + Glycolaldehyde + Toxopyrimidine  (cytosol)

364. cytosine 5-methyltransferase, EC 2.1.1.37
   S-Adenosyl-L-methionine + Cytosine → S-Adenosyl-homocysteine + H+ + 5-Methylcytosine  (cytosol)

365. dihydroxy-acid dehydratase (2,3-dihydroxy-3-methylpentanoate), EC 4.2.1.9
   2,3-Dihydroxy-3-methylvalerate → H2O + (R)-2-Oxo-3-methylpentanoate  (cytosol)

366. alpha-amylase, EC 3.2.1.1
   Starch ⇌ Dextrin  (cytosol)

367. xylan 1,4-beta-xylosidase, EC 3.2.1.37
   H2O + 1,4-beta-D-Xylan ⇌ Xylose  (cytosol)

368. fatty-acid--CoA ligase (Iso-C16:1), EC 6.2.1.3
   ATP + CoA + Fatty acid (Iso-C16:1) → PPi + AMP + Iso-C16:1 CoA  (cytosol)

369. fatty-acid--CoA ligase (anteiso-C17:1), EC 6.2.1.3
   ATP + CoA + Fatty acid (Anteiso-C17:1) → PPi + AMP + Anteiso-C17:1 CoA  (cytosol)

370. fatty-acid--CoA ligase (Iso-C17:1), EC 6.2.1.3
   ATP + CoA + Fatty acid (Iso-C17:1) → PPi + AMP + Iso-C17:1 CoA  (cytosol)

371. dCMP deaminase (CMP), EC 3.5.4.12
   H2O + CMP + H+ → NH3 + UMP  (cytosol)

372. NAD kinase (GTP), EC 2.7.1.23
   NAD + GTP → NADP + GDP  (cytosol)

373. NAD kinase (dGTP), EC 2.7.1.23
   NAD + dGTP → NADP + dGDP  (cytosol)

374. NAD kinase (dTTP), EC 2.7.1.23
   NAD + TTP → NADP + dTDP  (cytosol)

375. Phosphatidylserine syntase (Ecoli), EC 2.7.8.8
   L-Serine + CDP-diacylglycerol → CMP + phosphatidylserine (Ecoli)  (cytosol)

376. Phosphatidylserine decarboxylase (Ecoli), EC 4.1.1.65
   H+ + phosphatidylserine (Ecoli) → CO2 + Phosphatidylethanolamine (Ecoli)  (cytosol)

377. CDP-glycerol:poly(glycerophosphate) glycerophosphotransferase, EC 2.7.8.12
   45 CDPglycerol + N-Acetyl-beta-D-mannosaminyl-1,4-N-acetyl-D- glucosaminyldiphosphoundecaprenol → 45 CMP + Prenol-45n teichoic acid  (cytosol)

378. Poly(glycerol-phosphate) alpha-glucosyltransferase, EC 2.4.1.52
   45 UDP-glucose + Prenol-45n teichoic acid → 45 UDP + Prenol-45n teichoic acid-glucose substituted  (cytosol)

379. isoheptadecanoyl-phosphatidylserine decarboxylase, EC 4.1.1.65
   CO2 + Diisoheptadecanoylphosphatidylethanolamine → 2 H+ + Diisoheptadecanoylphosphatidylserine  (cytosol)

380. anteisoheptadecanoyl-phosphatidylserine decarboxylase, EC 4.1.1.65
   CO2 + Dianteisoheptadecanoylphosphatidylethanolamine → 2 H+ + Dianteisoheptadecanoylphosphatidylserine  (cytosol)

381. isotetradecanoyl-phosphatidylserine decarboxylase, EC 4.1.1.65
   CO2 + Diisotetradecanoylphosphatidylethanolamine → 2 H+ + Diisotetradecanoylphosphatidylserine  (cytosol)

382. isopentadecanoyl-phosphatidylserine decarboxylase, EC 4.1.1.65
   CO2 + Diisopentadecanoylphosphatidylethanolamine → 2 H+ + Diisopentadecanoylphosphatidylserine  (cytosol)

383. anteisopentadecanoyl-phosphatidylserine decarboxylase, EC 4.1.1.65
   CO2 + Dianteisopentadecanoylphosphatidylethanolamine → 2 H+ + Dianteisopentadecanoylphosphatidylserine  (cytosol)

384. isohexadecanoyl-phosphatidylserine decarboxylase, EC 4.1.1.65
   CO2 + Diisohexadecanoylphosphatidylethanolamine → 2 H+ + Diisohexadecanoylphosphatidylserine  (cytosol)

385. isoheptadecanoyl-Diacylglycerol kinase, EC 2.7.1.107
   ATP + 1,2-Diisoheptadecanoyl-sn-glycerol → ADP + 1,2-diisoheptadecanoyl-sn-glycerol 3-phosphate  (cytosol)

386. anteisoheptadecanoyl-Diacylglycerol kinase, EC 2.7.1.107
   ATP + 1,2-Dianteisoheptadecanoyl-sn-glycerol → ADP + 1,2-dianteisoheptadecanoyl-sn-glycerol 3-phosphate  (cytosol)

387. isotetradecanoyl-Diacylglycerol kinase, EC 2.7.1.107
   ATP + 1,2-Diisotetradecanoyl-sn-glycerol → ADP + 1,2-diisotetradecanoyl-sn-glycerol 3-phosphate  (cytosol)

388. isopentadecanoyl-Diacylglycerol kinase, EC 2.7.1.107
   ATP + 1,2-Diisopentadecanoyl-sn-glycerol → ADP + 1,2-diisopentadecanoyl-sn-glycerol 3-phosphate  (cytosol)

389. anteisopentadecanoyl-Diacylglycerol kinase, EC 2.7.1.107
   ATP + 1,2-Dianteisopentadecanoyl-sn-glycerol → ADP + 1,2-dianteisopentadecanoyl-sn-glycerol 3-phosphate  (cytosol)

390. isohexadecanoyl-Diacylglycerol kinase, EC 2.7.1.107
   ATP + 1,2-Diisohexadecanoyl-sn-glycerol → ADP + 1,2-diisohexadecanoyl-sn-glycerol 3-phosphate  (cytosol)

391. palmitoyl-lipoteichoic acid synthesis (n=24), linked, unsubstituted, EC 2.7.8.12
   24 CDPglycerol + Diglucosyl-1,2 dipalmitoylglycerol → 24 CMP + Palmitoyllipoteichoic acid (n=24), linked, unsubstituted  (cytosol)

392. palmitoyl-lipoteichoic acid synthesis (n=24), linked, glucose substituted, EC 2.4.1.52
   24 UDP-glucose + Palmitoyllipoteichoic acid (n=24), linked, unsubstituted → 24 UDP + Palmitoyllipoteichoic acid (n=24), linked, glucose substituted  (cytosol)

393. myristoyl-lipoteichoic acid synthesis (n=24), linked, unsubstituted, EC 2.7.8.12
   24 CDPglycerol + Diglucosyl-1,2 dimyristoylglycerol → 24 CMP + Myristoyllipoteichoic acid (n=24), linked, unsubstituted  (cytosol)

394. myristoyl-lipoteichoic acid synthesis (n=24), linked, glucose substituted, EC 2.4.1.52
   24 UDP-glucose + Myristoyllipoteichoic acid (n=24), linked, unsubstituted → 24 UDP + Myristoyllipoteichoic acid (n=24), linked, glucose substituted  (cytosol)

395. stearoyl-lipoteichoic acid synthesis (n=24), linked, unsubstituted, EC 2.7.8.12
   24 CDPglycerol + Diglucosyl-1,2 distearoylglycerol → 24 CMP + Stearoyllipoteichoic acid (n=24), linked, unsubstituted  (cytosol)

396. stearoyl-lipoteichoic acid synthesis (n=24), linked, glucose substituted, EC 2.4.1.52
   24 UDP-glucose + Stearoyllipoteichoic acid (n=24), linked, unsubstituted → 24 UDP + Stearoyllipoteichoic acid (n=24), linked, glucose substituted  (cytosol)

397. isoheptadecanoyl-lipoteichoic acid synthesis (n=24), linked, unsubstituted, EC 2.7.8.12
   24 CDPglycerol + Diglucosyl-1,2 diisoheptadecanoylglycerol → 24 CMP + Isoheptadecanoyllipoteichoic acid (n=24), linked, unsubstituted  (cytosol)

398. isoheptadecanoyl-lipoteichoic acid synthesis (n=24), linked, glucose substituted, EC 2.4.1.52
   24 UDP-glucose + Isoheptadecanoyllipoteichoic acid (n=24), linked, unsubstituted → 24 UDP + Isoheptadecanoyllipoteichoic acid (n=24), linked, glucose substituted  (cytosol)

399. anteisoheptadecanoyl-lipoteichoic acid synthesis (n=24), linked, unsubstituted, EC 2.7.8.12
   24 CDPglycerol + Diglucosyl-1,2 dianteisoheptadecanoylglycerol → 24 CMP + Anteisoheptadecanoyllipoteichoic acid (n=24), linked, unsubstituted  (cytosol)

400. anteisoheptadecanoyl-lipoteichoic acid synthesis (n=24), linked, glucose substituted, EC 2.4.1.52
   24 UDP-glucose + Anteisoheptadecanoyllipoteichoic acid (n=24), linked, unsubstituted → 24 UDP + Anteisoheptadecanoyllipoteichoic acid (n=24), linked, glucose substituted  (cytosol)

401. isotetradecanoyl-lipoteichoic acid synthesis (n=24), linked, unsubstituted, EC 2.7.8.12
   24 CDPglycerol + Diglucosyl-1,2 diisotetradecanoylglycerol → 24 CMP + Isotetradecanoyllipoteichoic acid (n=24), linked, unsubstituted  (cytosol)

402. isotetradecanoyl-lipoteichoic acid synthesis (n=24), linked, glucose substituted, EC 2.4.1.52
   24 UDP-glucose + Isotetradecanoyllipoteichoic acid (n=24), linked, unsubstituted → 24 UDP + Isotetradecanoyllipoteichoic acid (n=24), linked, glucose substituted  (cytosol)

403. isopentadecanoyl-lipoteichoic acid synthesis (n=24), linked, unsubstituted, EC 2.7.8.12
   24 CDPglycerol + Diglucosyl-1,2 diisopentadecanoylglycerol → 24 CMP + Isopentadecanoyllipoteichoic acid (n=24), linked, unsubstituted  (cytosol)

404. isopentadecanoyl-lipoteichoic acid synthesis (n=24), linked, glucose substituted, EC 2.4.1.52
   24 UDP-glucose + Isopentadecanoyllipoteichoic acid (n=24), linked, unsubstituted → 24 UDP + Isopentadecanoyllipoteichoic acid (n=24), linked, glucose substituted  (cytosol)

405. anteisopentadecanoyl-lipoteichoic acid synthesis (n=24), linked, unsubstituted, EC 2.7.8.12
   24 CDPglycerol + Diglucosyl-1,2 dianteisopentadecanoylglycerol → 24 CMP + Anteisopentadecanoyllipoteichoic acid (n=24), linked, unsubstituted  (cytosol)

406. anteisopentadecanoyl-lipoteichoic acid synthesis (n=24), linked, glucose substituted, EC 2.4.1.52
   24 UDP-glucose + Anteisopentadecanoyllipoteichoic acid (n=24), linked, unsubstituted → 24 UDP + Anteisopentadecanoyllipoteichoic acid (n=24), linked, glucose substituted  (cytosol)

407. isohexadecanoyl-lipoteichoic acid synthesis (n=24), linked, unsubstituted, EC 2.7.8.12
   24 CDPglycerol + Diglucosyl-1,2 diisohexadecanoylglycerol → 24 CMP + Isohexadecanoyllipoteichoic acid (n=24), linked, unsubstituted  (cytosol)

408. isohexadecanoyl-lipoteichoic acid synthesis (n=24), linked, glucose substituted, EC 2.4.1.52
   24 UDP-glucose + Isohexadecanoyllipoteichoic acid (n=24), linked, unsubstituted → 24 UDP + Isohexadecanoyllipoteichoic acid (n=24), linked, glucose substituted  (cytosol)

409. fatty-acid--CoA ligase (Iso-C14:0), EC 6.2.1.3
   ATP + CoA + H+ + fa1 → PPi + AMP + Iso-C14:0 CoA  (cytosol)

410. fatty-acid--CoA ligase (anteiso-C15:0), EC 6.2.1.3
   ATP + CoA + H+ + fa4 → PPi + AMP + Anteiso-C15:0 CoA  (cytosol)

411. fatty-acid--CoA ligase (Iso-C15:0), EC 6.2.1.3
   ATP + CoA + H+ + fa3 → PPi + AMP + Iso-C15:0 CoA  (cytosol)

412. fatty-acid--CoA ligase (Iso-C16:0), EC 6.2.1.3
   ATP + CoA + H+ + fa6 → PPi + AMP + Iso-C16:0 CoA  (cytosol)

413. fatty-acid--CoA ligase (anteiso-C17:0), EC 6.2.1.3
   ATP + CoA + H+ + fa12 → PPi + AMP + Anteiso-C17:0 CoA  (cytosol)

414. fatty-acid--CoA ligase (Iso-C17:0), EC 6.2.1.3
   ATP + CoA + H+ + fa11 → PPi + AMP + Iso-C17:0 CoA  (cytosol)

415. S-Adenosyl-L-methionine:tRNA (uracil-5-)-methyltransferase, EC 2.1.1.35
   S-Adenosyl-L-methionine + tRNA uridine → S-Adenosyl-homocysteine + H+ + tRNA containing thymine  (cytosol)

416. S-Adenosyl-L-methionine:tRNA (guanine-N1-)-methyltransferase, EC 2.1.1.31
   S-Adenosyl-L-methionine + tRNA guanine → S-Adenosyl-homocysteine + H+ + tRNA containing N1-methylguanine  (cytosol)

417. S-Adenosyl-L-methionine:tRNA (guanine-N7-)-methyltransferase, EC 2.1.1.33
   S-Adenosyl-L-methionine + tRNA guanine → S-Adenosyl-homocysteine + tRNA containing N7-methylguanine  (cytosol)

418. rxn11599, EC 3.5.2.6
   H2O + Penicillin G → H+ + Benzylpenicilloic acid  (cytosol)

419. S-Adenosyl-L-methionine:tRNA (uracil-5-)-methyltransferase, EC 2.1.1.35
   S-Adenosyl-L-methionine + tRNA UpsiC → S-Adenosyl-homocysteine + H+ + tRNA TpsiC  (cytosol)

420. ferrochelatase
   Fe2+ + Protoporphyrin ⇌ Heme + 2 H+  (cytosol)

421. adenine phosphoribosyltransferase, EC 2.4.2.7
   PPi + AICAR ⇌ PRPP + C04051  (cytosol)

422. 3-Hydroxybutyryl-CoA-hydratase
   H2O + Crotonyl-CoA ⇌ 3-Hydroxybutyryl-CoA  (cytosol)

423. 3-Hydroxybutyryl-CoA-reductase
   NAD + 3-Hydroxybutyryl-CoA ⇌ NADH + H+ + Acetoacetyl-CoA  (cytosol)

424. ferredoxin-NADP reductase, EC 1.18.1.2
   NADP + H+ + ferrodoxin (reduced form 4:2) ⇌ NADPH + ferrodoxin (oxidized form 4:2)  (cytosol)

425. Peptidoglycan subunit synthesis
   2 Undecaprenyl-diphospho-N-acetylmuramoyl--N-acetylglucosamine-L-ala-D-glu-meso-2-6-diaminopimeloyl-D-ala-D-ala → 2 H+ + 2 Bactoprenyl diphosphate + two linked disacharide pentapeptide murein units (uncrosslinked, middle of chain)  (cytosol)

426. [enzyme]-S-sulfanylcysteine:tRNA-uridine sulfurtransferase(ATP-hydrolysing), EC 2.8.1.4
   ATP + tRNA uridine + C15812 ⇌ PPi + AMP + C15811 + tRNA containing s2U  (cytosol)

427. AMP,sulfite:(acceptor) oxidoreductase, EC 1.8.99.2
   AMP + Cytochrome c3+ + Selenite → 2 H+ + Cytochrome c2+ + Adenylylselenate  (cytosol)

428. AMP,sulfite:(acceptor) oxidoreductase, EC 1.8.99.2
   2 Cytochrome c2+ + Adenylylselenate → AMP + 2 Cytochrome c3+ + Selenite  (cytosol)

429. ATP:[protein]-L-tyrosine O-phosphotransferase (receptor-type), EC 2.7.10.1, 2.7.10.2, 2.7.12.1, 2.7.12.2
   ATP + Protein tyrosine → ADP + Protein tyrosine phosphate  (cytosol)

430. Protein-tyrosine-phosphate phosphohydrolase, EC 3.1.3.48
   H2O + Protein tyrosine phosphate → Phosphate + H+ + Protein tyrosine  (cytosol)